flavonol biosynthesis

Organism: Oryza barthii
Source: ObarthiiCyc enzyme list, placed on PMN pathways by enzyme name (computationally predicted pathway/genome database)

Reactions in order:
1. (+)-dihydrokaempferol + NADPH + dioxygen => (+)-taxifolin + NADP+ + H2O (EC 1.14.13.21; RXN-525)
   enzyme: flavonoid 3'-monooxygenase, encoded by OBART03G02740, OBART11G13630, OBART06G06570, OBART03G27760, OBART08G17080, OBART08G22600, OBART09G02750, OBART09G02770, OBART09G11770, OBART09G11790, OBART09G11800, OBART10G05550, OBART10G05570
2. (+)-taxifolin + dioxygen + NADPH + H+ => (+)-dihydromyricetin + NADP+ + H2O (EC 1.14.13; RXN-13718)
   no enzyme is linked to this step in the database
3. (+)-dihydrokaempferol + 2 dioxygen + 2 NADPH + H+ => (+)-dihydromyricetin + 2 NADP+ + 2 H2O (EC 1.14.13.88; RXN-7782)
   no enzyme is linked to this step in the database
4. (+)-dihydromyricetin + 2-oxoglutarate + dioxygen => myricetin + succinate + CO2 + H2O (EC 1.14.20.6; RXN-8450)
   no enzyme is linked to this step in the database
   follows step 2
5. (+)-dihydrokaempferol + 2-oxoglutarate + dioxygen => kaempferol + succinate + CO2 + H2O + H+ (EC 1.14.11.23; RXN1F-93)
   enzyme: Flavonol synthase, encoded by OBART02G30270, OBART02G33830, OBART06G04140, OBART06G05010, OBART08G18240, OBART01G36130
6. kaempferol + NADPH + H+ + dioxygen => quercetin + NADP+ + H2O (EC 1.14.13.21; RXN-12510)
   no enzyme is linked to this step in the database
7. (+)-taxifolin + 2-oxoglutarate + dioxygen => quercetin + succinate + CO2 + H2O (EC 1.14.20.6; RXN-527)
   enzyme: Flavonol synthase, encoded by OBART02G30270, OBART02G33830, OBART06G04140, OBART06G05010, OBART08G18240, OBART01G36130
   follows step 1

Genes (19): OBART03G02740, OBART11G13630, OBART06G06570, OBART03G27760, OBART08G17080, OBART08G22600, OBART09G02750, OBART09G02770, OBART09G11770, OBART09G11790, OBART09G11800, OBART10G05550, OBART10G05570, OBART02G30270, OBART02G33830, OBART06G04140, OBART06G05010, OBART08G18240, OBART01G36130

Identifier: PWY-3101
Pathway class: Flavonol Biosynthesis
Linked pathways: (+)-dihydrokaempferol -> syringetin biosynthesis -> flavonoid biosynthesis
Evidence in the reference record: experimental
References: PMID 20357139

Summary (from the reference record of this pathway):
3 major flavonoids have been described from leaves of greenhouse grown Arabidopsis (ecotype Ws): (1) kaempferol-3-O-gentiobioside-7-rhamnoside, (2) kampferol 3-O-β-D-glucopyranoside-7-O-α-L-rhamnopyranoside and (3) kaempferol 3-O-α-L-rhamnopyranoside-7-O-α-L-rhmnopyranoside. The exact sequence of reactions is not known; here, one of the possibilities is given [PMID 10514319]. In seeds, quercetin is the primary flavonol and kaempferol is the main flavonol in whole flowers, discussed in [PMID 9112784].
